Regulon: maker-scaffold6041-augustus-gene-0.16 targets (part 2 of 8)
Species: Eragrostis tef
Database: PlantRegMap
Method: promoter scan with the factor's binding motif, no further support

Genes with the motif in their promoter, continued:
maker-scaffold6155-augustus-gene-0.24, maker-scaffold3973-snap-gene-1.42, maker-scaffold3482-augustus-gene-0.36, snap_masked-scaffold10453-abinit-gene-0.33, maker-scaffold2628-augustus-gene-1.46, maker-scaffold16592-snap-gene-0.17, augustus_masked-scaffold4203-abinit-gene-1.9, augustus_masked-scaffold51-abinit-gene-0.6, maker-scaffold494-snap-gene-0.25, snap_masked-scaffold13328-abinit-gene-0.1, maker-scaffold5732-snap-gene-0.16, maker-scaffold3872-augustus-gene-0.11, maker-scaffold2042-augustus-gene-0.38, snap_masked-scaffold135-abinit-gene-2.4, snap_masked-scaffold1822-abinit-gene-1.30, maker-scaffold1069-snap-gene-1.37, augustus_masked-scaffold2197-abinit-gene-1.13, augustus_masked-scaffold5749-abinit-gene-0.3, augustus_masked-scaffold6736-abinit-gene-1.3, maker-scaffold7686-augustus-gene-1.48, maker-scaffold2299-augustus-gene-0.22, maker-scaffold5494-snap-gene-0.35, maker-scaffold2-augustus-gene-1.25, maker-scaffold1004-snap-gene-1.36, maker-scaffold5477-augustus-gene-0.34,
maker-scaffold6158-augustus-gene-0.41, snap_masked-scaffold2301-abinit-gene-1.17, maker-scaffold4918-snap-gene-0.34, maker-scaffold5315-snap-gene-2.17, maker-scaffold1281-snap-gene-3.46, maker-scaffold3409-snap-gene-0.14, maker-scaffold4893-snap-gene-0.39, snap_masked-scaffold2540-abinit-gene-1.17, maker-scaffold15305-augustus-gene-0.9, snap_masked-scaffold2312-abinit-gene-1.23, maker-scaffold1515-augustus-gene-0.28, maker-scaffold608-augustus-gene-0.27, maker-scaffold3602-augustus-gene-0.37, maker-scaffold609-augustus-gene-1.10, maker-scaffold10208-augustus-gene-0.38, maker-scaffold7347-augustus-gene-0.39, maker-scaffold8073-augustus-gene-1.18, maker-scaffold6079-snap-gene-0.20, maker-scaffold4649-snap-gene-0.23, maker-scaffold1915-snap-gene-1.50, augustus_masked-scaffold425-abinit-gene-1.7, maker-scaffold4519-snap-gene-1.50, snap_masked-scaffold925-abinit-gene-1.26, maker-scaffold1599-snap-gene-0.28, maker-scaffold82-snap-gene-0.31,
maker-scaffold4671-augustus-gene-0.35, maker-scaffold442-snap-gene-2.28, maker-scaffold2636-augustus-gene-2.39, maker-scaffold18010-augustus-gene-0.4, maker-scaffold137-snap-gene-0.37, maker-scaffold1285-augustus-gene-0.27, maker-scaffold1400-snap-gene-0.41, maker-scaffold7352-snap-gene-1.34, maker-scaffold153-snap-gene-0.18, snap_masked-scaffold2360-abinit-gene-3.4, augustus_masked-scaffold2868-abinit-gene-0.4, snap_masked-scaffold9182-abinit-gene-0.22, maker-scaffold553-augustus-gene-3.48, maker-scaffold3778-snap-gene-1.55, augustus_masked-scaffold14077-abinit-gene-0.1, maker-scaffold498-augustus-gene-0.30, maker-scaffold5067-snap-gene-1.16, maker-scaffold4456-snap-gene-0.30, augustus_masked-scaffold3102-abinit-gene-0.9, maker-scaffold1028-augustus-gene-0.38, maker-scaffold3590-augustus-gene-1.27, snap_masked-scaffold110-abinit-gene-1.12, maker-scaffold9516-augustus-gene-0.43, maker-scaffold2676-augustus-gene-0.57, augustus_masked-scaffold354-abinit-gene-0.4,
maker-scaffold8825-snap-gene-0.45, maker-scaffold8428-augustus-gene-0.9, maker-scaffold5865-snap-gene-0.30, maker-scaffold1360-snap-gene-1.32, snap_masked-scaffold7938-abinit-gene-0.16, maker-scaffold8780-snap-gene-0.27, maker-scaffold4151-snap-gene-1.25, snap_masked-scaffold1197-abinit-gene-2.22, augustus_masked-scaffold8268-abinit-gene-0.4, maker-scaffold1884-snap-gene-0.22, maker-scaffold9947-snap-gene-0.28, maker-scaffold7968-snap-gene-0.32, maker-scaffold3739-augustus-gene-0.34, maker-scaffold10761-augustus-gene-0.5, maker-scaffold759-snap-gene-1.37, maker-scaffold8279-snap-gene-0.37, augustus_masked-scaffold3196-abinit-gene-0.5, maker-scaffold2550-snap-gene-0.48, maker-scaffold415-snap-gene-0.30, maker-scaffold4-augustus-gene-1.43, maker-scaffold3116-snap-gene-1.58, maker-scaffold1728-snap-gene-1.35, maker-scaffold9656-snap-gene-0.9, maker-scaffold2192-snap-gene-1.40, snap_masked-scaffold1052-abinit-gene-1.33,
maker-scaffold3571-snap-gene-0.28, augustus_masked-scaffold10268-abinit-gene-0.0, snap_masked-scaffold1098-abinit-gene-1.18, maker-scaffold6672-augustus-gene-0.27, maker-scaffold504-augustus-gene-2.42, augustus_masked-scaffold559-abinit-gene-0.6, maker-scaffold3809-augustus-gene-1.45, maker-scaffold5876-augustus-gene-0.25, augustus_masked-scaffold362-abinit-gene-0.5, maker-scaffold9638-snap-gene-0.24, maker-scaffold1698-snap-gene-0.43, maker-scaffold587-augustus-gene-1.44, snap_masked-scaffold1683-abinit-gene-0.23, maker-scaffold94-augustus-gene-0.45, maker-scaffold2905-augustus-gene-1.34, maker-scaffold2739-snap-gene-1.31, maker-scaffold1949-snap-gene-0.29, augustus_masked-scaffold6441-abinit-gene-0.3, snap_masked-scaffold4264-abinit-gene-0.15, maker-scaffold1180-snap-gene-1.15, maker-scaffold4605-augustus-gene-0.36, snap_masked-scaffold1302-abinit-gene-2.32, maker-scaffold4711-snap-gene-0.15, snap_masked-scaffold4992-abinit-gene-0.22, maker-scaffold1026-snap-gene-0.25,
maker-scaffold3688-augustus-gene-2.37, maker-scaffold619-augustus-gene-0.30, maker-scaffold2018-augustus-gene-1.30, maker-scaffold2368-snap-gene-0.43, maker-scaffold5445-augustus-gene-0.29, maker-scaffold869-snap-gene-1.12, maker-scaffold10220-augustus-gene-0.19, maker-scaffold105-augustus-gene-2.53, maker-scaffold3204-snap-gene-1.30, augustus_masked-scaffold7462-abinit-gene-0.11, maker-scaffold7989-augustus-gene-1.29, maker-scaffold4047-snap-gene-0.32, augustus_masked-scaffold180-abinit-gene-0.9, augustus_masked-scaffold15594-abinit-gene-0.0, maker-scaffold7463-snap-gene-0.24, snap_masked-scaffold1726-abinit-gene-0.16, maker-scaffold5286-augustus-gene-0.53, maker-scaffold3135-snap-gene-0.31, maker-scaffold3453-snap-gene-0.43, maker-scaffold2226-snap-gene-0.23, augustus_masked-scaffold2746-abinit-gene-1.2, maker-scaffold2500-snap-gene-2.23, maker-scaffold2372-snap-gene-2.43, snap_masked-scaffold3250-abinit-gene-1.8, snap_masked-scaffold3242-abinit-gene-0.12,
maker-scaffold5929-snap-gene-0.35, maker-scaffold11367-snap-gene-0.50, maker-scaffold1109-augustus-gene-0.29, maker-scaffold4692-snap-gene-0.34, maker-scaffold9829-snap-gene-0.10, snap_masked-scaffold1753-abinit-gene-0.13, maker-scaffold6447-snap-gene-0.30, maker-scaffold371-augustus-gene-0.36, maker-scaffold1671-augustus-gene-0.18, maker-scaffold4132-snap-gene-0.19, maker-scaffold608-augustus-gene-0.28, snap_masked-scaffold1946-abinit-gene-0.26, maker-scaffold6039-augustus-gene-0.31, maker-scaffold6035-snap-gene-0.10, augustus_masked-scaffold738-abinit-gene-3.18, maker-scaffold3139-snap-gene-0.12, maker-scaffold3202-snap-gene-0.11, maker-scaffold116-augustus-gene-0.37, maker-scaffold6915-augustus-gene-0.33, maker-scaffold2462-augustus-gene-1.41, maker-scaffold4009-snap-gene-1.33, maker-scaffold5675-augustus-gene-1.13, maker-scaffold783-augustus-gene-1.46, maker-scaffold2628-snap-gene-0.50, maker-scaffold4509-snap-gene-0.32,
snap_masked-scaffold616-abinit-gene-0.28, maker-scaffold1182-augustus-gene-0.27, snap_masked-scaffold9364-abinit-gene-0.6, maker-scaffold374-snap-gene-0.38, maker-scaffold4740-augustus-gene-0.20, maker-scaffold1946-augustus-gene-1.56, maker-scaffold5866-augustus-gene-0.33, maker-scaffold7349-augustus-gene-0.30, snap_masked-scaffold5871-abinit-gene-0.22, maker-scaffold2607-snap-gene-0.27, maker-scaffold8372-augustus-gene-0.37, augustus_masked-scaffold2693-abinit-gene-0.2, snap_masked-scaffold7651-abinit-gene-0.1, snap_masked-scaffold5985-abinit-gene-0.11, maker-scaffold7342-augustus-gene-0.2, maker-scaffold1641-snap-gene-0.42, augustus_masked-scaffold58-abinit-gene-0.8, maker-scaffold2551-snap-gene-0.36, maker-scaffold957-snap-gene-0.45, maker-scaffold1309-augustus-gene-1.30, maker-scaffold2049-augustus-gene-1.15, snap_masked-scaffold15732-abinit-gene-0.11, maker-scaffold5294-snap-gene-0.34, maker-scaffold5060-snap-gene-1.19, maker-scaffold3102-augustus-gene-1.30,
maker-scaffold2464-augustus-gene-0.28, augustus_masked-scaffold1769-abinit-gene-0.4, maker-scaffold7713-snap-gene-0.25, maker-scaffold7922-augustus-gene-0.36, maker-scaffold9839-snap-gene-0.31, snap_masked-scaffold4380-abinit-gene-2.15, maker-scaffold4118-augustus-gene-0.19, maker-scaffold236-augustus-gene-0.11, maker-scaffold82-snap-gene-3.25, augustus_masked-scaffold171-abinit-gene-1.5, maker-scaffold1130-snap-gene-1.28, augustus_masked-scaffold4134-abinit-gene-1.1, maker-scaffold763-snap-gene-0.33, maker-scaffold674-augustus-gene-0.26, maker-scaffold146-snap-gene-0.40, maker-scaffold5416-augustus-gene-0.12, maker-scaffold3255-snap-gene-0.48, maker-scaffold8652-augustus-gene-0.23, snap_masked-scaffold6363-abinit-gene-1.21, maker-scaffold6523-snap-gene-1.14, augustus_masked-scaffold1359-abinit-gene-0.2, augustus_masked-scaffold7338-abinit-gene-0.6, maker-scaffold1003-augustus-gene-1.28, maker-scaffold5747-augustus-gene-0.21, maker-scaffold3460-snap-gene-2.47,
maker-scaffold2163-snap-gene-1.49, maker-scaffold83-augustus-gene-0.28, augustus_masked-scaffold4156-abinit-gene-0.10, maker-scaffold3492-augustus-gene-0.22, maker-scaffold10538-snap-gene-0.25, maker-scaffold4175-snap-gene-1.34, snap_masked-scaffold2133-abinit-gene-1.17, maker-scaffold2572-snap-gene-1.32, maker-scaffold8457-augustus-gene-0.25, maker-scaffold12443-augustus-gene-0.6, maker-scaffold17692-augustus-gene-0.14, maker-scaffold3829-augustus-gene-2.13, snap_masked-scaffold105-abinit-gene-4.18, maker-scaffold458-snap-gene-1.52, maker-scaffold128-snap-gene-0.39, maker-scaffold10041-augustus-gene-0.19, snap_masked-scaffold4406-abinit-gene-0.22, maker-scaffold1281-snap-gene-0.39, maker-scaffold13666-augustus-gene-0.38, maker-scaffold3665-snap-gene-0.31, maker-scaffold520-augustus-gene-0.21, augustus_masked-scaffold6799-abinit-gene-0.1, maker-scaffold119-snap-gene-1.44, snap_masked-scaffold2097-abinit-gene-0.19, maker-scaffold7017-snap-gene-0.31,
maker-scaffold4117-augustus-gene-0.45, maker-scaffold1852-augustus-gene-0.23, maker-scaffold7017-snap-gene-0.32, maker-scaffold2806-augustus-gene-0.41, snap_masked-scaffold499-abinit-gene-0.21, maker-scaffold2617-augustus-gene-0.51, maker-scaffold1596-snap-gene-2.37, maker-scaffold11778-snap-gene-0.22, maker-scaffold2244-augustus-gene-1.51, snap_masked-scaffold363-abinit-gene-0.9, snap_masked-scaffold7112-abinit-gene-0.11, maker-scaffold326-snap-gene-0.51, maker-scaffold3829-augustus-gene-2.12, maker-scaffold8560-augustus-gene-0.11, maker-scaffold2368-snap-gene-0.46, augustus_masked-scaffold1894-abinit-gene-0.7, maker-scaffold5214-snap-gene-0.42, maker-scaffold10562-augustus-gene-0.8, snap_masked-scaffold2910-abinit-gene-2.26, maker-scaffold7128-snap-gene-1.28, maker-scaffold2729-snap-gene-0.49, augustus_masked-scaffold2154-abinit-gene-0.2, snap_masked-scaffold1083-abinit-gene-3.16, maker-scaffold247-snap-gene-0.29, snap_masked-scaffold1994-abinit-gene-0.26,
maker-scaffold1373-augustus-gene-0.20, maker-scaffold1421-augustus-gene-0.29, maker-scaffold4590-augustus-gene-0.31, maker-scaffold21-snap-gene-4.60, maker-scaffold561-augustus-gene-0.19, maker-scaffold2176-augustus-gene-1.38, maker-scaffold3602-augustus-gene-0.33, augustus_masked-scaffold8336-abinit-gene-0.0, augustus_masked-scaffold2908-abinit-gene-0.0, maker-scaffold10273-augustus-gene-0.24, maker-scaffold3949-snap-gene-0.32, maker-scaffold1536-snap-gene-2.53, maker-scaffold1064-augustus-gene-2.35, snap_masked-scaffold10416-abinit-gene-0.19, maker-scaffold568-augustus-gene-0.40, maker-scaffold1156-augustus-gene-2.30, augustus_masked-scaffold779-abinit-gene-0.9, maker-scaffold1935-snap-gene-2.8, maker-scaffold13716-snap-gene-0.10, maker-scaffold5492-snap-gene-0.41, maker-scaffold4621-snap-gene-0.39, maker-C8516495-snap-gene-0.1, maker-scaffold14029-augustus-gene-0.17, maker-scaffold6908-snap-gene-0.11, augustus_masked-scaffold6523-abinit-gene-1.1,
maker-scaffold1364-snap-gene-0.36, maker-scaffold5555-augustus-gene-0.7, augustus_masked-scaffold5043-abinit-gene-0.4, maker-scaffold8337-augustus-gene-0.16, maker-scaffold1034-snap-gene-1.31, maker-scaffold1894-snap-gene-0.42, maker-scaffold1701-augustus-gene-2.33, maker-scaffold4235-augustus-gene-1.9, maker-scaffold2928-augustus-gene-0.20, snap_masked-scaffold181-abinit-gene-3.24, maker-scaffold2028-snap-gene-2.36, maker-scaffold7461-snap-gene-0.21, maker-scaffold2641-augustus-gene-0.26, maker-scaffold2318-snap-gene-1.47, maker-scaffold366-snap-gene-1.60, snap_masked-scaffold2205-abinit-gene-1.20, augustus_masked-C8358915-abinit-gene-0.0, maker-scaffold5780-snap-gene-1.81, maker-scaffold4627-augustus-gene-0.27, maker-scaffold1911-augustus-gene-0.32, maker-scaffold2727-augustus-gene-0.30, maker-scaffold1809-augustus-gene-0.27, maker-scaffold7268-augustus-gene-0.39, maker-scaffold3573-augustus-gene-0.24, maker-scaffold6419-augustus-gene-0.28,
maker-scaffold13892-augustus-gene-0.35, maker-scaffold479-snap-gene-0.36, maker-scaffold1906-augustus-gene-1.40, snap_masked-scaffold11489-abinit-gene-0.7, maker-scaffold682-augustus-gene-0.33, maker-scaffold3648-snap-gene-2.20, maker-scaffold3050-augustus-gene-0.28, maker-scaffold4271-snap-gene-0.32, maker-scaffold4954-snap-gene-0.7, maker-scaffold2360-snap-gene-2.52, maker-scaffold3946-snap-gene-0.14, snap_masked-scaffold1609-abinit-gene-1.4, maker-scaffold4461-augustus-gene-0.12, snap_masked-scaffold5674-abinit-gene-1.24, maker-scaffold1869-augustus-gene-0.19, maker-scaffold4053-augustus-gene-0.34, snap_masked-scaffold1325-abinit-gene-1.35, maker-scaffold3213-snap-gene-1.54, maker-scaffold7511-augustus-gene-0.5, maker-scaffold423-augustus-gene-0.36, maker-scaffold4608-snap-gene-0.37, maker-scaffold3505-augustus-gene-0.30, maker-scaffold1811-snap-gene-0.30, maker-scaffold3560-augustus-gene-2.34, maker-scaffold2717-augustus-gene-0.39,
snap_masked-scaffold4725-abinit-gene-0.19, maker-scaffold1129-snap-gene-0.17, maker-scaffold2532-snap-gene-1.24, maker-scaffold1639-augustus-gene-0.22, maker-scaffold13853-snap-gene-0.9, maker-scaffold2327-snap-gene-0.28, snap_masked-scaffold3580-abinit-gene-1.13, snap_masked-scaffold3692-abinit-gene-0.33, maker-scaffold15897-snap-gene-0.5, maker-scaffold688-augustus-gene-0.22, augustus_masked-scaffold409-abinit-gene-2.7, maker-scaffold1683-snap-gene-0.47, maker-scaffold2212-augustus-gene-0.36, maker-scaffold1017-snap-gene-0.30, maker-scaffold1118-augustus-gene-1.30, maker-scaffold1750-augustus-gene-0.37, snap_masked-scaffold10560-abinit-gene-1.8, maker-scaffold5041-augustus-gene-1.35, maker-scaffold10424-snap-gene-0.24, maker-scaffold2533-augustus-gene-0.23, augustus_masked-scaffold2046-abinit-gene-0.2, maker-scaffold5830-snap-gene-1.24, maker-scaffold5659-snap-gene-0.50, augustus_masked-scaffold2426-abinit-gene-1.1, maker-scaffold3052-augustus-gene-0.17,
maker-scaffold9388-snap-gene-0.24, maker-scaffold4723-augustus-gene-1.34, maker-scaffold6577-snap-gene-0.26, maker-scaffold2309-augustus-gene-0.8, augustus_masked-scaffold5741-abinit-gene-0.1, maker-scaffold2563-augustus-gene-0.39, maker-scaffold4660-augustus-gene-0.17, maker-scaffold3511-snap-gene-0.40, augustus_masked-scaffold2444-abinit-gene-0.2, snap_masked-scaffold2547-abinit-gene-0.10, augustus_masked-scaffold9168-abinit-gene-0.4, maker-scaffold9489-snap-gene-0.29, snap_masked-scaffold2688-abinit-gene-0.22, maker-scaffold5049-snap-gene-0.37, maker-scaffold2369-augustus-gene-0.39, maker-scaffold1632-snap-gene-0.42, snap_masked-scaffold4725-abinit-gene-0.13, maker-scaffold9896-snap-gene-0.40, maker-scaffold827-augustus-gene-0.32, maker-scaffold6024-augustus-gene-0.23, maker-scaffold5876-augustus-gene-0.30, maker-scaffold740-augustus-gene-1.27, maker-scaffold7205-augustus-gene-0.30, maker-scaffold1935-augustus-gene-1.23, maker-scaffold1535-snap-gene-1.54,
augustus_masked-scaffold867-abinit-gene-0.2, augustus_masked-scaffold1219-abinit-gene-1.6, maker-scaffold1728-snap-gene-1.36, maker-scaffold9251-snap-gene-0.13, snap_masked-scaffold5483-abinit-gene-0.10, maker-scaffold6897-augustus-gene-1.14, augustus_masked-scaffold5789-abinit-gene-0.6, maker-scaffold7126-augustus-gene-0.41, maker-scaffold3267-augustus-gene-2.39, maker-scaffold4392-snap-gene-0.33, maker-scaffold2782-augustus-gene-2.29, maker-scaffold691-augustus-gene-0.11, maker-scaffold3685-snap-gene-0.38, augustus_masked-scaffold5816-abinit-gene-0.1, maker-scaffold3929-augustus-gene-1.32, maker-scaffold5600-augustus-gene-0.37, maker-scaffold1654-snap-gene-0.36, maker-scaffold5826-snap-gene-0.16, maker-scaffold1740-snap-gene-0.40, maker-scaffold5458-augustus-gene-2.32, maker-scaffold5041-snap-gene-1.50, maker-scaffold3127-augustus-gene-0.36, maker-scaffold783-augustus-gene-1.47, maker-scaffold2878-snap-gene-1.37, augustus_masked-scaffold10362-abinit-gene-0.0,
maker-scaffold4100-augustus-gene-0.24, maker-scaffold111-snap-gene-1.22, maker-scaffold643-snap-gene-1.48, maker-scaffold387-augustus-gene-1.23, maker-scaffold348-snap-gene-0.12, maker-scaffold5436-augustus-gene-1.34, maker-scaffold105-augustus-gene-3.47, maker-scaffold4286-snap-gene-1.21, maker-scaffold3223-augustus-gene-2.52, maker-scaffold346-augustus-gene-2.29, maker-scaffold1518-augustus-gene-0.32, maker-scaffold821-augustus-gene-0.36, maker-scaffold13169-augustus-gene-0.10, maker-scaffold882-augustus-gene-0.34, maker-scaffold1490-snap-gene-2.46, maker-scaffold3267-augustus-gene-3.17, maker-scaffold2073-augustus-gene-0.27, maker-scaffold904-snap-gene-0.50, maker-scaffold1138-augustus-gene-0.28, maker-scaffold2602-snap-gene-0.42, maker-scaffold3771-augustus-gene-0.43, maker-scaffold6918-snap-gene-0.29, maker-scaffold5669-snap-gene-0.29, maker-scaffold1505-snap-gene-0.14, maker-scaffold6429-augustus-gene-0.29,
maker-scaffold3548-augustus-gene-3.43, maker-scaffold7871-snap-gene-0.28, maker-scaffold370-augustus-gene-2.36, maker-scaffold1396-augustus-gene-0.23, maker-scaffold2688-augustus-gene-0.48, maker-scaffold2092-augustus-gene-1.19, snap_masked-scaffold9387-abinit-gene-0.14, maker-scaffold14670-snap-gene-0.29, maker-scaffold6101-augustus-gene-0.16, maker-scaffold269-snap-gene-2.91, augustus_masked-scaffold1292-abinit-gene-1.11, maker-scaffold10128-snap-gene-0.28, maker-scaffold1327-augustus-gene-5.39, augustus_masked-scaffold15688-abinit-gene-0.2, maker-scaffold6947-snap-gene-0.42, maker-scaffold1568-augustus-gene-0.29, maker-scaffold2694-snap-gene-0.38, maker-scaffold2533-snap-gene-0.30, maker-scaffold8182-augustus-gene-0.13, maker-scaffold1430-snap-gene-0.36, maker-scaffold1004-augustus-gene-1.28, snap_masked-scaffold5026-abinit-gene-0.4, maker-scaffold4965-augustus-gene-0.11, maker-scaffold3302-snap-gene-0.10, maker-scaffold1433-snap-gene-1.56,
maker-scaffold12179-snap-gene-0.18, maker-scaffold2342-snap-gene-0.29, maker-scaffold1497-snap-gene-1.21, maker-scaffold5675-snap-gene-0.39, maker-scaffold2199-snap-gene-1.39, maker-scaffold4893-augustus-gene-0.31, maker-scaffold5804-augustus-gene-1.37, maker-scaffold2165-snap-gene-0.36, augustus_masked-scaffold679-abinit-gene-0.2, snap_masked-scaffold2791-abinit-gene-0.22, maker-scaffold825-augustus-gene-0.23, maker-scaffold6435-augustus-gene-0.50, maker-scaffold4186-snap-gene-0.39, maker-scaffold4447-snap-gene-0.20, maker-scaffold4570-augustus-gene-0.31, maker-scaffold9896-snap-gene-1.42, maker-scaffold4300-augustus-gene-0.20, maker-scaffold2368-augustus-gene-0.30, augustus_masked-scaffold4558-abinit-gene-0.1, maker-scaffold11043-augustus-gene-0.13, maker-scaffold626-augustus-gene-0.19, maker-scaffold442-snap-gene-0.53, snap_masked-scaffold3308-abinit-gene-1.23, augustus_masked-scaffold3349-abinit-gene-0.9, maker-scaffold5368-snap-gene-0.32,
maker-scaffold4658-snap-gene-0.18, snap_masked-scaffold159-abinit-gene-0.20, maker-scaffold7614-snap-gene-0.18, maker-scaffold8934-snap-gene-1.40, maker-scaffold8775-augustus-gene-0.21, maker-scaffold2028-snap-gene-0.30, maker-scaffold3150-snap-gene-0.31, maker-scaffold4515-augustus-gene-0.30, augustus_masked-scaffold12238-abinit-gene-0.0, maker-scaffold3513-snap-gene-0.26, maker-scaffold5769-augustus-gene-0.16, augustus_masked-scaffold3286-abinit-gene-0.3, maker-scaffold165-augustus-gene-0.34, snap_masked-scaffold3660-abinit-gene-0.15, maker-scaffold1290-snap-gene-0.49, augustus_masked-scaffold2815-abinit-gene-0.6, snap_masked-scaffold17827-abinit-gene-0.2, maker-scaffold6139-snap-gene-1.37, augustus_masked-scaffold5388-abinit-gene-0.5, maker-scaffold193-snap-gene-0.35, maker-scaffold433-augustus-gene-2.61, snap_masked-scaffold803-abinit-gene-1.27, maker-scaffold6857-augustus-gene-0.28, maker-scaffold3861-snap-gene-1.16, maker-scaffold16056-augustus-gene-0.14,
augustus_masked-scaffold10714-abinit-gene-0.0, snap_masked-scaffold867-abinit-gene-1.8, maker-scaffold444-snap-gene-1.42, maker-scaffold2806-snap-gene-0.53, maker-scaffold444-augustus-gene-1.35, maker-scaffold1132-augustus-gene-0.19, maker-scaffold7349-augustus-gene-1.32, augustus_masked-scaffold1152-abinit-gene-2.4, maker-scaffold6048-augustus-gene-1.34, maker-scaffold869-augustus-gene-0.26, maker-scaffold5550-snap-gene-1.43, maker-scaffold6548-augustus-gene-0.16, maker-scaffold5068-snap-gene-0.27, maker-scaffold3453-snap-gene-0.40, maker-scaffold10711-augustus-gene-0.17, maker-scaffold170-snap-gene-1.30, augustus_masked-scaffold1986-abinit-gene-0.2, maker-scaffold6198-snap-gene-0.40, maker-scaffold13239-snap-gene-0.31, maker-scaffold16311-augustus-gene-0.4, maker-scaffold1137-augustus-gene-0.29, maker-scaffold2580-augustus-gene-0.28, maker-scaffold711-augustus-gene-0.33, maker-scaffold4453-augustus-gene-0.38, maker-scaffold4011-snap-gene-1.48,
augustus_masked-scaffold5946-abinit-gene-0.0, snap_masked-scaffold2891-abinit-gene-0.11, maker-scaffold171-augustus-gene-1.46, maker-scaffold2811-snap-gene-1.19, maker-scaffold12329-snap-gene-0.30, maker-scaffold9896-augustus-gene-1.38, maker-scaffold6517-snap-gene-0.37, maker-scaffold5734-augustus-gene-0.32, maker-scaffold2261-snap-gene-0.47, snap_masked-scaffold7282-abinit-gene-0.24, maker-scaffold9774-augustus-gene-0.19, maker-scaffold3091-snap-gene-2.37, maker-scaffold1949-augustus-gene-0.27, maker-scaffold2675-augustus-gene-0.34, maker-scaffold3859-augustus-gene-0.20, maker-scaffold5388-augustus-gene-0.34, augustus_masked-scaffold2477-abinit-gene-1.8, maker-scaffold1562-snap-gene-0.51, maker-scaffold12020-augustus-gene-0.5, maker-scaffold11832-snap-gene-0.24, maker-scaffold110-augustus-gene-0.20, maker-scaffold2066-augustus-gene-0.42, maker-scaffold6556-augustus-gene-0.23, maker-scaffold4802-snap-gene-0.55, maker-scaffold3548-snap-gene-2.53,
maker-scaffold396-augustus-gene-1.29, snap_masked-scaffold1744-abinit-gene-0.8, snap_masked-scaffold4231-abinit-gene-0.16, maker-scaffold329-snap-gene-0.25, maker-scaffold2244-augustus-gene-2.26, maker-scaffold593-snap-gene-0.23, maker-scaffold1218-snap-gene-0.23, maker-scaffold4589-snap-gene-0.41, snap_masked-scaffold282-abinit-gene-0.20, maker-scaffold869-snap-gene-1.13, maker-scaffold3141-augustus-gene-0.26, maker-scaffold2419-augustus-gene-0.18, maker-scaffold2463-snap-gene-0.25, maker-scaffold7379-snap-gene-0.43, maker-scaffold6887-augustus-gene-0.32, maker-scaffold1515-augustus-gene-1.18, snap_masked-scaffold7388-abinit-gene-1.23, maker-scaffold3057-snap-gene-1.24, maker-scaffold2476-augustus-gene-0.30, augustus_masked-scaffold1813-abinit-gene-0.3, maker-scaffold529-augustus-gene-0.29, maker-scaffold7075-augustus-gene-0.20, snap_masked-scaffold839-abinit-gene-2.12, augustus_masked-scaffold346-abinit-gene-0.0, maker-scaffold7408-augustus-gene-0.35,
maker-scaffold19358-augustus-gene-0.2, maker-scaffold7646-snap-gene-0.22, snap_masked-scaffold1538-abinit-gene-1.5, maker-scaffold16862-snap-gene-0.17, maker-scaffold18230-snap-gene-0.2, maker-scaffold9190-snap-gene-0.36, maker-scaffold1642-augustus-gene-0.44, maker-scaffold2466-snap-gene-0.33, snap_masked-scaffold194-abinit-gene-0.9, maker-scaffold3754-augustus-gene-0.41, maker-scaffold9872-snap-gene-0.36, maker-scaffold11493-augustus-gene-0.21, maker-scaffold2011-augustus-gene-0.27, maker-scaffold5475-snap-gene-0.32, snap_masked-scaffold2561-abinit-gene-0.26, maker-scaffold3854-snap-gene-0.41, maker-scaffold6986-augustus-gene-0.37, maker-scaffold1783-snap-gene-0.24, maker-scaffold3726-snap-gene-1.26, augustus_masked-scaffold3179-abinit-gene-0.3, maker-scaffold4609-augustus-gene-0.41, maker-scaffold7492-augustus-gene-0.34, maker-scaffold6435-augustus-gene-0.53, maker-scaffold683-snap-gene-0.56, maker-scaffold768-augustus-gene-0.30,
augustus_masked-scaffold13860-abinit-gene-0.1, snap_masked-scaffold6059-abinit-gene-0.12, augustus_masked-scaffold1464-abinit-gene-0.3, maker-scaffold587-augustus-gene-1.43, augustus_masked-scaffold1101-abinit-gene-0.1, maker-scaffold854-augustus-gene-0.35, maker-scaffold1984-augustus-gene-1.23, maker-scaffold36-augustus-gene-0.33, maker-scaffold5153-augustus-gene-0.49, maker-scaffold5190-augustus-gene-0.34, maker-scaffold9953-snap-gene-0.13, maker-scaffold8193-augustus-gene-0.21, maker-scaffold84-snap-gene-1.16, maker-scaffold446-snap-gene-0.45, maker-scaffold2108-snap-gene-0.9, maker-scaffold532-augustus-gene-0.19, maker-scaffold5204-snap-gene-0.31, maker-scaffold3096-augustus-gene-2.14, snap_masked-scaffold590-abinit-gene-0.31, maker-scaffold3586-snap-gene-0.20, maker-scaffold562-augustus-gene-1.34, maker-scaffold2816-snap-gene-0.43, maker-scaffold5864-augustus-gene-0.18, maker-scaffold1628-augustus-gene-1.49, snap_masked-scaffold5547-abinit-gene-0.24,
maker-scaffold166-snap-gene-0.35, maker-scaffold6995-augustus-gene-0.9, maker-scaffold6833-augustus-gene-0.8, maker-scaffold815-augustus-gene-1.34, maker-scaffold587-augustus-gene-1.52, snap_masked-scaffold1697-abinit-gene-1.21, maker-scaffold3345-snap-gene-0.35, maker-scaffold4018-snap-gene-0.20, maker-scaffold1966-augustus-gene-0.26, maker-scaffold5467-snap-gene-0.4, snap_masked-scaffold3807-abinit-gene-1.26, maker-scaffold7500-augustus-gene-0.43, maker-scaffold770-augustus-gene-0.44, maker-scaffold2703-snap-gene-0.41, maker-scaffold5417-augustus-gene-0.33, maker-scaffold2063-snap-gene-0.19, augustus_masked-scaffold8087-abinit-gene-0.1, maker-scaffold3213-snap-gene-1.56, maker-scaffold16582-snap-gene-0.17, maker-scaffold3577-snap-gene-0.22, maker-scaffold2730-snap-gene-0.38, maker-scaffold4212-snap-gene-0.32, maker-scaffold2470-snap-gene-0.18, maker-scaffold1515-augustus-gene-0.27, maker-scaffold5075-augustus-gene-0.33,
maker-scaffold988-snap-gene-1.48, maker-scaffold7148-snap-gene-0.27, maker-scaffold4377-augustus-gene-0.26, maker-scaffold3965-snap-gene-0.24, maker-scaffold10770-snap-gene-0.21, snap_masked-C8506019-abinit-gene-0.1, snap_masked-scaffold2116-abinit-gene-1.17, maker-scaffold4247-augustus-gene-0.40, snap_masked-scaffold7689-abinit-gene-0.38, maker-scaffold282-augustus-gene-1.33, maker-scaffold1794-snap-gene-0.36, maker-scaffold921-snap-gene-0.32, maker-scaffold5388-augustus-gene-0.35, augustus_masked-scaffold8545-abinit-gene-0.5, maker-scaffold1372-snap-gene-0.33, maker-scaffold2244-snap-gene-0.54, maker-scaffold1980-augustus-gene-0.30, maker-scaffold1170-augustus-gene-1.34, maker-scaffold2071-snap-gene-2.46, snap_masked-scaffold8084-abinit-gene-0.11, maker-scaffold1156-augustus-gene-0.34, maker-scaffold4924-augustus-gene-2.13, maker-scaffold372-augustus-gene-3.30, augustus_masked-scaffold6155-abinit-gene-0.3, augustus_masked-scaffold7335-abinit-gene-0.3,
snap_masked-scaffold11-abinit-gene-0.6, maker-scaffold3647-snap-gene-1.14, maker-scaffold282-snap-gene-1.42, maker-scaffold3560-augustus-gene-1.28, maker-scaffold4802-snap-gene-0.53, maker-scaffold371-augustus-gene-1.39, maker-scaffold10960-snap-gene-1.40, maker-scaffold445-augustus-gene-1.28, maker-scaffold4241-snap-gene-0.31, augustus_masked-scaffold105-abinit-gene-6.8, snap_masked-scaffold941-abinit-gene-1.14, snap_masked-scaffold5782-abinit-gene-0.11, maker-scaffold1813-augustus-gene-0.31, maker-scaffold6439-augustus-gene-0.31, maker-scaffold2097-augustus-gene-0.21, maker-scaffold6562-augustus-gene-0.13, maker-scaffold5900-augustus-gene-0.20, maker-scaffold203-snap-gene-0.38, maker-scaffold1272-augustus-gene-1.42, maker-scaffold553-augustus-gene-2.38, maker-scaffold640-snap-gene-0.31, maker-scaffold2855-snap-gene-0.54, maker-scaffold3612-augustus-gene-0.16, maker-scaffold9623-snap-gene-0.32, maker-scaffold3682-augustus-gene-1.31
